Secondary metabolism > terpenoids > carotenoid biosynthesis > xanthophylls
Actinidia chinensis, MapMan bin assignment (PLAZA 5.0)

Identifier: 9.1.6.2
Parent bin: Secondary metabolism > terpenoids > carotenoid biosynthesis
Child terms with annotated genes: Secondary metabolism > terpenoids > carotenoid biosynthesis > xanthophylls > carotenoid hydroxylase activities (4); Secondary metabolism > terpenoids > carotenoid biosynthesis > xanthophylls > violaxanthin de-epoxidase (VDE) (1); Secondary metabolism > terpenoids > carotenoid biosynthesis > xanthophylls > zeaxanthin epoxidase (ZEP) (2); Secondary metabolism > terpenoids > carotenoid biosynthesis > xanthophylls > neoxanthin synthase (ABA4) (2); Secondary metabolism > terpenoids > carotenoid biosynthesis > xanthophylls > neoxanthin biosynthesis cofactor (NXD1) (2)

Secondary metabolism > terpenoids > carotenoid biosynthesis > xanthophylls > carotenoid hydroxylase activities (4):
- Actinidia12511
- Actinidia08578
- Actinidia34158
- Actinidia03827

Secondary metabolism > terpenoids > carotenoid biosynthesis > xanthophylls > violaxanthin de-epoxidase (VDE) (1):
Actinidia06814

Secondary metabolism > terpenoids > carotenoid biosynthesis > xanthophylls > zeaxanthin epoxidase (ZEP) (2):
- Actinidia16481
- Actinidia31701

Secondary metabolism > terpenoids > carotenoid biosynthesis > xanthophylls > neoxanthin synthase (ABA4) (2):
Actinidia15883 Actinidia36320

Secondary metabolism > terpenoids > carotenoid biosynthesis > xanthophylls > neoxanthin biosynthesis cofactor (NXD1) (2):
- Actinidia09599
- Actinidia34002
